Glycerophospholipid metabolism in Syntrophothermus lipocalidus DSM 12680

Class: Membrane lipid metabolism. Proteins placed by automatic annotation (unreviewed entries).

Member: glycerol-3-phosphate dehydrogenase [NAD(P)(+)] (EC 1.1.1.94); glycerol-3-phosphate dehydrogenase (NAD(+)) (EC 1.1.1.8). Genes: gpsA (Slip_1471, D7CNE9)
  sn-glycerol 3-phosphate + NAD(+) = dihydroxyacetone phosphate + NADH + H(+) [RHEA:11092]
  sn-glycerol 3-phosphate + NADP(+) = dihydroxyacetone phosphate + NADPH + H(+) [RHEA:11096]
